Chorismate biosynthesis in Lentibacillus amyloliquefaciens

Class: Metabolic intermediate biosynthesis. Proteins placed by automatic annotation (unreviewed entries).

Sub-pathway: chorismate from D-erythrose 4-phosphate and phosphoenolpyruvate
Step 2 of 7: 3-dehydroquinate synthase (EC 4.2.3.4). Genes: aroB (AOX59_04650, A0A0U4F311)
  7-phospho-2-dehydro-3-deoxy-D-arabino-heptonate = 3-dehydroquinate + phosphate [RHEA:21968]
Step 3 of 7: 3-dehydroquinate dehydratase (EC 4.2.1.10). Genes: aroQ (AOX59_05210, A0A0U4G5V5)
  3-dehydroquinate = 3-dehydroshikimate + H2O [RHEA:21096]
Step 4 of 7: shikimate dehydrogenase (NADP(+)) (EC 1.1.1.25). Genes: aroE (AOX59_05730, A0A0U3W4L3)
  shikimate + NADP(+) = 3-dehydroshikimate + NADPH + H(+) [RHEA:17737]
Step 5 of 7: shikimate kinase (EC 2.7.1.71). Genes: aroK (AOX59_05285, A0A0U4FQE7)
  shikimate + ATP = 3-phosphoshikimate + ADP + H(+) [RHEA:13121]
Step 6 of 7: 3-phosphoshikimate 1-carboxyvinyltransferase (EC 2.5.1.19). Genes: aroA (AOX59_04635, A0A0U4F597)
  3-phosphoshikimate + phosphoenolpyruvate = 5-O-(1-carboxyvinyl)-3-phosphoshikimate + phosphate [RHEA:21256]
Step 7 of 7: chorismate synthase (EC 4.2.3.5). Genes: aroC (AOX59_04655, A0A0U4EX90)
  5-O-(1-carboxyvinyl)-3-phosphoshikimate = chorismate + phosphate [RHEA:21020]
